# Protein homeostasis > protein quality control > Hsp90 chaperone system > Hsp90-co-chaperone (SGT1)

Organism: Petunia axillaris
Source: MapMan bin assignment (PLAZA 5.0)

Genes assigned to this bin (2):
- Peaxi162Scf00444g00317
- Peaxi162Scf00618g00626

Identifier: 19.1.6.3
Parent bin: Protein homeostasis > protein quality control > Hsp90 chaperone system
